Triacylglycerol degradation in Neolamprologus brichardi

Class: Glycerolipid metabolism. Proteins placed by automatic annotation (unreviewed entries).

Member: triacylglycerol lipase (EC 3.1.1.3); hormone-sensitive lipase (EC 3.1.1.79). Genes: ENSNBRG00000015598.1 (A0A3Q4HS64)
  a triacylglycerol + H2O = a diacylglycerol + a fatty acid + H(+) [RHEA:12044]
  1-(9Z-octadecenoyl)-glycerol + H2O = glycerol + (9Z)-octadecenoate + H(+) [RHEA:38487]
  1,2,3-tri-(9Z-octadecenoyl)-glycerol + H2O = di-(9Z)-octadecenoylglycerol + (9Z)-octadecenoate + H(+) [RHEA:38575]
  2-(9Z-octadecenoyl)-glycerol + H2O = glycerol + (9Z)-octadecenoate + H(+) [RHEA:38491]
  1,2-di-(9Z-octadecenoyl)-glycerol + (9Z)-octadecenoate + H(+) = 1,2,3-tri-(9Z-octadecenoyl)-glycerol + H2O [RHEA:38379]
  2-(5Z,8Z,11Z,14Z-eicosatetraenoyl)-glycerol + H2O = glycerol + (5Z,8Z,11Z,14Z)-eicosatetraenoate + H(+) [RHEA:26132]
  a monoacylglycerol + H2O = glycerol + a fatty acid + H(+) [RHEA:15245]
  1,3-di-(9Z-octadecenoyl)-glycerol + H2O = 1-(9Z-octadecenoyl)-glycerol + (9Z)-octadecenoate + H(+) [RHEA:39939]
  1-O-hexadecyl-2-acetyl-sn-glycerol + H2O = 1-O-hexadecyl-sn-glycerol + acetate + H(+) [RHEA:38563]
  cholesteryl (9Z-octadecenoate) + H2O = cholesterol + (9Z)-octadecenoate + H(+) [RHEA:33875]
  2,3-di-(9Z)-octadecenoyl-sn-glycerol + H2O = 2-(9Z-octadecenoyl)-glycerol + (9Z)-octadecenoate + H(+) [RHEA:38383]
  1,2-di-(9Z-octadecenoyl)-glycerol + H2O = 2-(9Z-octadecenoyl)-glycerol + (9Z)-octadecenoate + H(+) [RHEA:38659]
  all-trans-retinyl hexadecanoate + H2O = all-trans-retinol + hexadecanoate + H(+) [RHEA:13933]
  1,2-di-(9Z-octadecenoyl)-sn-glycerol + H2O = (9Z-octadecenoyl)-glycerol + (9Z)-octadecenoate + H(+) [RHEA:39935]
  1,2-di-(9Z-octadecenoyl)-glycerol + H2O = (9Z-octadecenoyl)-glycerol + (9Z)-octadecenoate + H(+) [RHEA:38455]
  a diacylglycerol + H2O = a monoacylglycerol + a fatty acid + H(+) [RHEA:32731]
Member: triacylglycerol lipase (EC 3.1.1.3); hormone-sensitive lipase (EC 3.1.1.79). Genes: ENSNBRG00000015105.1 (A0A3Q4HGS6)
  a triacylglycerol + H2O = a diacylglycerol + a fatty acid + H(+) [RHEA:12044]
  1-(9Z-octadecenoyl)-glycerol + H2O = glycerol + (9Z)-octadecenoate + H(+) [RHEA:38487]
  1,2,3-tri-(9Z-octadecenoyl)-glycerol + H2O = di-(9Z)-octadecenoylglycerol + (9Z)-octadecenoate + H(+) [RHEA:38575]
  2-(9Z-octadecenoyl)-glycerol + H2O = glycerol + (9Z)-octadecenoate + H(+) [RHEA:38491]
  1,2-di-(9Z-octadecenoyl)-glycerol + (9Z)-octadecenoate + H(+) = 1,2,3-tri-(9Z-octadecenoyl)-glycerol + H2O [RHEA:38379]
  2-(5Z,8Z,11Z,14Z-eicosatetraenoyl)-glycerol + H2O = glycerol + (5Z,8Z,11Z,14Z)-eicosatetraenoate + H(+) [RHEA:26132]
  1-O-hexadecyl-2-acetyl-sn-glycerol + H2O = 1-O-hexadecyl-sn-glycerol + acetate + H(+) [RHEA:38563]
  all-trans-retinyl hexadecanoate + H2O = all-trans-retinol + hexadecanoate + H(+) [RHEA:13933]
  1,2-di-(9Z-octadecenoyl)-sn-glycerol + H2O = (9Z-octadecenoyl)-glycerol + (9Z)-octadecenoate + H(+) [RHEA:39935]
  a diacylglycerol + H2O = a monoacylglycerol + a fatty acid + H(+) [RHEA:32731]
  1,3-di-(9Z-octadecenoyl)-glycerol + H2O = 1-(9Z-octadecenoyl)-glycerol + (9Z)-octadecenoate + H(+) [RHEA:39939]
  2,3-di-(9Z)-octadecenoyl-sn-glycerol + H2O = 2-(9Z-octadecenoyl)-glycerol + (9Z)-octadecenoate + H(+) [RHEA:38383]
  1,2-di-(9Z-octadecenoyl)-glycerol + H2O = 2-(9Z-octadecenoyl)-glycerol + (9Z)-octadecenoate + H(+) [RHEA:38659]
  a monoacylglycerol + H2O = glycerol + a fatty acid + H(+) [RHEA:15245]
  1,2-di-(9Z-octadecenoyl)-glycerol + H2O = (9Z-octadecenoyl)-glycerol + (9Z)-octadecenoate + H(+) [RHEA:38455]
  cholesteryl (9Z-octadecenoate) + H2O = cholesterol + (9Z)-octadecenoate + H(+) [RHEA:33875]
